MapMan bin: Protein biosynthesis > organelle translation machineries > plastidial ribosome > small subunit proteome > psRPS10 component
Species: Chondrus crispus
Database: MapMan bin assignment (Mercator4 X4, Ensembl Plants 39)
Identifier: 17.6.2.2.10
Parent bin: Protein biosynthesis > organelle translation machineries > plastidial ribosome > small subunit proteome

Genes assigned to this bin (1):
- rps10 (30S ribosomal protein S10)
